Organism: Vaccinium macrocarpon
Source: MapMan bin assignment (PLAZA 5.0)

Genes assigned to this bin (2):
- vmacro15471
- vmacro03577

MapMan bin: Cytoskeleton organisation > microfilament network > actin polymerisation > Arp2/3 actin polymerization initiation complex > component ArpC2
Identifier: 20.2.2.1.4
Parent bin: Cytoskeleton organisation > microfilament network > actin polymerisation > Arp2/3 actin polymerization initiation complex
